Pathway: Histidine metabolism - Entomobacter blattae
KEGG pathway ebla00340
Organism: Entomobacter blattae (Prokaryotes > Bacteria > Alphaproteobacteria > Entomobacter)
Projected from a reference pathway through KEGG orthologs, so not all of it need apply to this organism.
Class: Metabolism > Amino acid metabolism

Histidine biosynthesis, PRPP => histidine (module M00026, complete in this genome):
1) 5-Phospho-alpha-D-ribose 1-diphosphate <=> 1-(5-Phospho-D-ribosyl)-ATP. 1-(5-Phospho-D-ribosyl)-ATP + Diphosphate <=> ATP + 5-Phospho-alpha-D-ribose 1-diphosphate (R01071, EC 2.4.2.17). Catalysed by ATP phosphoribosyltransferase: hisG (JGUZn3_14320); ATP phosphoribosyltransferase regulatory subunit: hisZ (JGUZn3_17850).
2) 1-(5-Phospho-D-ribosyl)-ATP => Phosphoribosyl-AMP. 1-(5-Phospho-D-ribosyl)-ATP + H2O <=> Phosphoribosyl-AMP + Diphosphate (R04035, EC 3.6.1.31). Catalysed by phosphoribosyl-ATP pyrophosphohydrolase: hisE (JGUZn3_22910).
3) Phosphoribosyl-AMP => 5-(5-Phospho-D-ribosylaminoformimino)-1-(5-phosphoribosyl)-imidazole-4-carboxamide. Phosphoribosyl-AMP + H2O <=> 5-(5-Phospho-D-ribosylaminoformimino)-1-(5-phosphoribosyl)-imidazole-4-carboxamide (R04037, EC 3.5.4.19). Catalysed by phosphoribosyl-AMP cyclohydrolase: hisI (JGUZn3_16010).
4) 5-(5-Phospho-D-ribosylaminoformimino)-1-(5-phosphoribosyl)-imidazole-4-carboxamide <=> N-(5'-Phospho-D-1'-ribulosylformimino)-5-amino-1-(5''-phospho-D-ribosyl)-4-imidazolecarboxamide (R04640, EC 5.3.1.16). Catalysed by phosphoribosylformimino-5-aminoimidazole carboxamide ribotide isomerase: hisF_1 (JGUZn3_22890).
5) N-(5'-Phospho-D-1'-ribulosylformimino)-5-amino-1-(5''-phospho-D-ribosyl)-4-imidazolecarboxamide => D-erythro-1-(Imidazol-4-yl)glycerol 3-phosphate. N-(5'-Phospho-D-1'-ribulosylformimino)-5-amino-1-(5''-phospho-D-ribosyl)-4-imidazolecarboxamide + L-Glutamine <=> D-erythro-1-(Imidazol-4-yl)glycerol 3-phosphate + 1-(5'-Phosphoribosyl)-5-amino-4-imidazolecarboxamide + L-Glutamate (R04558, EC 4.3.2.10). Catalysed by imidazole glycerol-phosphate synthase subunit HisF: hisF_2 (JGUZn3_22900); imidazole glycerol-phosphate synthase subunit HisH: hisH (JGUZn3_22880).
6) D-erythro-1-(Imidazol-4-yl)glycerol 3-phosphate => 3-(Imidazol-4-yl)-2-oxopropyl phosphate. D-erythro-1-(Imidazol-4-yl)glycerol 3-phosphate <=> 3-(Imidazol-4-yl)-2-oxopropyl phosphate + H2O (R03457, EC 4.2.1.19). Catalysed by imidazoleglycerol-phosphate dehydratase: hisB (JGUZn3_22860).
7) 3-(Imidazol-4-yl)-2-oxopropyl phosphate <=> L-Histidinol phosphate. L-Histidinol phosphate + 2-Oxoglutarate <=> 3-(Imidazol-4-yl)-2-oxopropyl phosphate + L-Glutamate (R03243, EC 2.6.1.9). Catalysed by histidinol-phosphate aminotransferase: hisC_1 (JGUZn3_02300).
8) L-Histidinol phosphate => L-Histidinol. L-Histidinol phosphate + H2O <=> L-Histidinol + Orthophosphate (R03013, EC 3.1.3.15). Catalysed by histidinol-phosphatase: hisN (JGUZn3_15230).
9) L-Histidinol => L-Histidinal. L-Histidinol + NAD+ <=> L-Histidinal + NADH + H+ (R03012, EC 1.1.1.23). Catalysed by histidinol dehydrogenase: hisD (JGUZn3_14310).
10) L-Histidinal => L-Histidine. L-Histidinal + H2O + NAD+ <=> L-Histidine + NADH + H+ (R01163, EC 1.1.1.23). Catalysed by histidinol dehydrogenase: hisD.

Further reactions:
* L-Glutamate + L-Cysteine => gamma-L-Glutamyl-L-cysteine. ATP + L-Glutamate + L-Cysteine <=> ADP + Orthophosphate + gamma-L-Glutamyl-L-cysteine (R00894, EC 6.3.2.2). Catalysed by glutamate---cysteine ligase: egtA (JGUZn3_07920).

Modules complete in this genome:
* Histidine biosynthesis, PRPP => histidine (M00026)
